Target: Smg6
Organism: Mus musculus (translated from human by orthology)
Identifier: P61406
Protein name: Telomerase-binding protein EST1A

Regulation collected from pathway and interaction resources:
1. Ar (Androgen receptor) regulates transcription of Smg6 [HTRIdb; PMID 20610535]
2. Foxp3 (Forkhead box protein P3) regulates transcription of Smg6 [HTRIdb; PMID 20554955]
3. Binding partners, no direction known: Tert [BioGRID, HPRD; PMID 12699629, 22011238]; Upf1 [BioGRID, HINT; PMID 39331656, 38709891]